Organism: Streptomyces gilvosporeus. Proteins placed by automatic annotation (unreviewed entries).

Sub-pathway: sulfite from sulfate
Step 2 of 3: adenylyl-sulfate kinase (EC 2.7.1.25). Genes: cysC (B1H19_31485, A0A1V0TZK1), cysC (B1H19_33075, A0A1V0U3Z5)
  adenosine 5'-phosphosulfate + ATP = 3'-phosphoadenylyl sulfate + ADP + H(+) [RHEA:24152]

Pathway: hydrogen sulfide biosynthesis (sulfur metabolism) in Streptomyces gilvosporeus.
